One subsystem of EMBL GEMs Marinomonas atlantica Cmf 18 22, a genome-scale metabolic model of Marinomonas atlantica Cmf 18 22: 36 reactions and 10 genes.
The model file names no subsystems; reactions are grouped by the subsystem or pathway that their identifiers have in BiGG, VMH, KEGG or MetaCyc, so a group may be only a fragment of its pathway.

- 3,4-Dihydroxybenzoate [extracellular space] ⇌ 3,4-Dihydroxybenzoate [periplasm]. 3,4DHBZt2, no gene assigned.
- 3,4-Dihydroxy-trans-cinnamate [extracellular space] ⇌ 3,4-Dihydroxy-trans-cinnamate [periplasm]. DHCINM transport via diffusion  extracellular to periplasm, no gene assigned.
- 3-Methylbutanoic acid [extracellular space] ⇌ 3-Methylbutanoic acid [periplasm]. 3-methylbutanoic acid transport via diffusion (extracellular to periplasm), encoded by WP_067095985.1 or WP_067099139.1.
- Arsenate [extracellular space] ⇌ Arsenate [periplasm]. Arsenate transporter (extracellular to periplasm), encoded by WP_067095985.1 or WP_067099139.1.
- Benzoate [extracellular space] ⇌ Benzoate [periplasm]. Benzoate transport via diffusion (extracellular to periplasm), encoded by WP_067095985.1 or WP_067099139.1.
- Catechol [extracellular space] ⇌ Catechol [periplasm]. Catechol transport via diffusion  extracellular to periplasm, no gene assigned.
- Choline sulfate [extracellular space] ⇌ Choline sulfate [periplasm]. CHOLS LPAREN ex RPAREN, encoded by WP_067096250.1.
- Chloramphenicol [periplasm] + H+ [periplasm] → H+ [cytosol] + Chloramphenicol [extracellular space]. Chloramphenicol transport via TolC system, encoded by (WP_067095299.1 and WP_067095301.1 and WP_067097144.1) or (WP_067095299.1 and WP_067095301.1 and WP_067100128.1).
- Coprogen [extracellular space] + H+ [periplasm] → H+ [cytosol] + Coprogen [periplasm]. Coprogen transport via ton system (extracellular), no gene assigned.
- Deoxyadenosine [extracellular space] ⇌ Deoxyadenosine [periplasm]. Deoxyadenosine transport via diffusion (extracellular to periplasm), no gene assigned.
- Deoxycytidine [extracellular space] ⇌ Deoxycytidine [periplasm]. Deoxycytidine transport via diffusion (extracellular to periplasm), no gene assigned.
- Dodecanoate (n-C12:0) [extracellular space] → Dodecanoate (n-C12:0) [periplasm]. Fatty acid (dodecanoate) transport via facilitated irreversible diffusion (extracellular to periplasm), encoded by WP_067102118.1.
- Doxorubicin [periplasm] + H+ [periplasm] → H+ [cytosol] + Doxorubicin [extracellular space]. Doxorubicin transport via TolC system, encoded by (WP_067095299.1 and WP_067095301.1 and WP_067097144.1) or (WP_067095299.1 and WP_067095301.1 and WP_067100128.1).
- Fe(III)dicitrate [extracellular space] + H+ [periplasm] → H+ [cytosol] + Fe(III)dicitrate [periplasm]. Ferric-dicitrate transport via ton system (extracellular), no gene assigned.
- Ferulate [extracellular space] ⇌ Ferulate [periplasm]. Ferulate transport via diffusion  extracellular to periplasm, no gene assigned.
- Fusidic acid [periplasm] + H+ [periplasm] → H+ [cytosol] + Fusidic acid [extracellular space]. Fusidic acid transport via TolC system, encoded by (WP_067095299.1 and WP_067095301.1 and WP_067097144.1) or (WP_067095299.1 and WP_067095301.1 and WP_067100128.1).
- Guanine [extracellular space] ⇌ Guanine [periplasm]. Guanine transport via diffusion (extracellular to periplasm), encoded by WP_067095985.1 or WP_067099139.1.
- Hexadecanoate (n-C16:0) [extracellular space] → Hexadecanoate (n-C16:0) [periplasm]. Hexadecanoate transport via facilitated irreversible diffusion (extracellular to periplasm), encoded by WP_067102118.1.
- Hexadecenoate (n-C16:1) [extracellular space] → Hexadecenoate (n-C16:1) [periplasm]. Hexadecenoate transport via facilitated irreversible diffusion (extracellular to periplasm), encoded by WP_067102118.1.
- 4-Hydroxyphenylacetate [extracellular space] ⇌ 4-Hydroxyphenylacetate [periplasm]. 4-hydroxyphenylacetate transport via diffusion (extracellular to periplasm), encoded by WP_067099654.1 or WP_067101441.1.
- Isobutyrate [extracellular space] ⇌ Isobutyrate [periplasm]. Isobutyrate transport via diffusion (extracellular to periplasm), encoded by WP_067095985.1 or WP_067099139.1.
- KDO(2)-lipid IV(A) [periplasm] → KDO(2)-lipid IV(A) [extracellular space]. KDO(2)-lipid IV A transport via vector (periplasm to extracellular), no gene assigned.
- H+ [periplasm] + Minocycline [periplasm] → H+ [cytosol] + Minocycline [extracellular space]. Minocycline transport via TolC system, encoded by (WP_067095299.1 and WP_067095301.1 and WP_067097144.1) or (WP_067095299.1 and WP_067095301.1 and WP_067100128.1).
- Octadecanoate (n-C18:0) [extracellular space] → Octadecanoate (n-C18:0) [periplasm]. Octadecanoate transport via facilitated irreversible diffusion (extracellular to periplasm), encoded by WP_067102118.1.
- Octadecenoate (n-C18:1) [extracellular space] → Octadecenoate (n-C18:1) [periplasm]. Octadecenoate (n-C18:1) transport via facilitated irreversible diffusion (extracellular to periplasm), encoded by WP_067102118.1.
- Oxalate [extracellular space] ⇌ Oxalate [periplasm]. Oxalate:Formate antiporter (extracellular to periplasm), encoded by WP_067095985.1 or WP_067099139.1.
- H+ [periplasm] + Salmochelin-S4-Fe-III [extracellular space] → H+ [cytosol] + Salmochelin-S4-Fe-III [periplasm]. Salmochelin S4 Fe III transport via ton system extracellular, no gene assigned.
- Trans 4 Hydroxycinnamate [extracellular space] ⇌ Trans 4 Hydroxycinnamate [periplasm]. T4HCINNM transport via diffusion  extracellular to periplasm, no gene assigned.
- Toluene [extracellular space] ⇌ Toluene [periplasm]. Toluene  outer membrane porin transport, encoded by WP_067095985.1 or WP_067099139.1.
- Tetradecanoate (n-C14:0) [extracellular space] → Tetradecanoate (n-C14:0) [periplasm]. Tetradecanoate transport via facilitated irreversible diffusion (extracellular to periplasm), encoded by WP_067102118.1.
- Tetradecenoate (n-C14:1) [extracellular space] → Tetradecenoate (n-C14:1) [periplasm]. Tetradecenoate transport via facilitated irreversible diffusion (extracellular to periplasm), encoded by WP_067102118.1.
- H+ [periplasm] + Tetracycline [periplasm] → H+ [cytosol] + Tetracycline [extracellular space]. Tetracycline transport via TolC system, encoded by (WP_067095299.1 and WP_067095301.1 and WP_067097144.1) or (WP_067095299.1 and WP_067095301.1 and WP_067100128.1).
- Novobiocin [extracellular space] ⇌ Novobiocin [periplasm]. Novobiocin transport via diffusion (extracellular to periplasm), spontaneous (no gene).
- H+ [periplasm] + Novobiocin [periplasm] → H+ [cytosol] + Novobiocin [extracellular space]. Novobiocin transport via TolC system, encoded by (WP_067095299.1 and WP_067095301.1 and WP_067097144.1) or (WP_067095299.1 and WP_067095301.1 and WP_067100128.1).
- Rifampin [extracellular space] ⇌ Rifampin [periplasm]. Rifampin transport via diffusion (extracellular to periplasm), spontaneous (no gene).
- H+ [periplasm] + Rifampin [periplasm] → H+ [cytosol] + Rifampin [extracellular space]. Rifampin transport via TolC system, encoded by (WP_067095299.1 and WP_067095301.1 and WP_067097144.1) or (WP_067095299.1 and WP_067095301.1 and WP_067100128.1).

Subsystem: Transport, Outer Membrane